Pathway: Peroxisome - Methylocella tundrae
KEGG pathway mtun04146
Organism: Methylocella tundrae (Prokaryotes > Bacteria > Alphaproteobacteria > Methylocella)
Projected from a reference pathway through KEGG orthologs, so not all of it need apply to this organism.
Class: Cellular Processes > Transport and catabolism

Genes
icd (MTUNDRAET4_1768): Isocitrate dehydrogenase [NADP] [K00031; EC 1.1.1.42]
sgaA (MTUNDRAET4_3408): Serine--glyoxylate aminotransferase [K00830; EC 2.6.1.44, 2.6.1.45, 2.6.1.51]
liuE (MTUNDRAET4_0312.1): 3-hydroxy-3-isohexenylglutaryl-CoA/hydroxy-methylglutaryl-CoA lyase [K01640; EC 4.1.3.4]
fadD (MTUNDRAET4_0444): Long-chain-fatty-acid--CoA ligase [K01897; EC 6.2.1.3]
fadD (MTUNDRAET4_4264): acyl-CoA synthetase (long-chain-fatty-acid--CoA ligase) [K01897; EC 6.2.1.3]
MTUNDRAET4_0410: NUDIX hydrolase [K03426; EC 3.6.1.22]
MTUNDRAET4_2012: Catalase-related peroxidase [K03781; EC 1.11.1.6]
katA (MTUNDRAET4_2796): Catalase [K03781; EC 1.11.1.6]
sodB (MTUNDRAET4_3461): superoxide dismutase, Fe [K04564; EC 1.15.1.1]
